Pathway: Aminoacyl-tRNA biosynthesis - Microbacterium resistens
KEGG pathway mrn00970
Organism: Microbacterium resistens (Prokaryotes > Bacteria > Actinomycetota > Microbacterium)
Projected from a reference pathway through KEGG orthologs, so not all of it need apply to this organism.
Class: Genetic Information Processing > Translation

Reactions
L-Tyrosine => L-Tyrosyl-tRNA(Tyr). ATP + L-Tyrosine + tRNA(Tyr) <=> AMP + Diphosphate + L-Tyrosyl-tRNA(Tyr) (R02918, EC 6.1.1.1). Catalysed by tyrosyl-tRNA synthetase: tyrS (K8F61_16535).
L-Alanine => L-Alanyl-tRNA. ATP + L-Alanine + tRNA(Ala) <=> AMP + Diphosphate + L-Alanyl-tRNA (R03038, EC 6.1.1.7). Catalysed by alanyl-tRNA synthetase: alaS (K8F61_04455), K8F61_07195.
L-Arginine => L-Arginyl-tRNA(Arg). ATP + L-Arginine + tRNA(Arg) <=> AMP + Diphosphate + L-Arginyl-tRNA(Arg) (R03646, EC 6.1.1.19). Catalysed by arginyl-tRNA synthetase: argS (K8F61_07410).
L-Aspartate => L-Aspartyl-tRNA(Asn). ATP + L-Aspartate + tRNA(Asn) <=> AMP + Diphosphate + L-Aspartyl-tRNA(Asn) (R03647, EC 6.1.1.23). Catalysed by nondiscriminating aspartyl-tRNA synthetase: aspS (K8F61_03270).
L-Asparaginyl-tRNA(Asn) => L-Aspartyl-tRNA(Asn). L-Asparaginyl-tRNA(Asn) + L-Glutamate + Orthophosphate + ADP <=> L-Aspartyl-tRNA(Asn) + L-Glutamine + ATP + H2O (R04212, EC 6.3.5.6). Catalysed by aspartyl-tRNA(Asn)/glutamyl-tRNA(Gln) amidotransferase subunit A: gatA (K8F61_05710); aspartyl-tRNA(Asn)/glutamyl-tRNA(Gln) amidotransferase subunit B: gatB (K8F61_05705); aspartyl-tRNA(Asn)/glutamyl-tRNA(Gln) amidotransferase subunit C: gatC (K8F61_05715).
L-Cysteine => L-Cysteinyl-tRNA(Cys). ATP + L-Cysteine + tRNA(Cys) <=> AMP + Diphosphate + L-Cysteinyl-tRNA(Cys) (R03650, EC 6.1.1.16). Catalysed by cysteinyl-tRNA synthetase: cysS (K8F61_18855).
Glutaminyl-tRNA => L-Glutamyl-tRNA(Gln). Glutaminyl-tRNA + L-Glutamate + Orthophosphate + ADP <=> L-Glutamyl-tRNA(Gln) + L-Glutamine + ATP + H2O (R03905, EC 6.3.5.7). Catalysed by aspartyl-tRNA(Asn)/glutamyl-tRNA(Gln) amidotransferase subunit A: gatA; aspartyl-tRNA(Asn)/glutamyl-tRNA(Gln) amidotransferase subunit B: gatB; aspartyl-tRNA(Asn)/glutamyl-tRNA(Gln) amidotransferase subunit C: gatC.
Glycine => Glycyl-tRNA(Gly). ATP + Glycine + tRNA(Gly) <=> AMP + Diphosphate + Glycyl-tRNA(Gly) (R03654, EC 6.1.1.14). Catalysed by glycyl-tRNA synthetase: K8F61_15090.
L-Histidine => L-Histidyl-tRNA(His). ATP + L-Histidine + tRNA(His) <=> AMP + Diphosphate + L-Histidyl-tRNA(His) (R03655, EC 6.1.1.21). Catalysed by histidyl-tRNA synthetase: K8F61_00820.
L-Isoleucine => L-Isoleucyl-tRNA(Ile). ATP + L-Isoleucine + tRNA(Ile) <=> AMP + Diphosphate + L-Isoleucyl-tRNA(Ile) (R03656, EC 6.1.1.5). Catalysed by isoleucyl-tRNA synthetase: ileS (K8F61_02935).
L-Leucine => L-Leucyl-tRNA. ATP + L-Leucine + tRNA(Leu) <=> AMP + Diphosphate + L-Leucyl-tRNA (R03657, EC 6.1.1.4). Catalysed by leucyl-tRNA synthetase: leuS (K8F61_03320).
L-Lysine => L-Lysyl-tRNA. ATP + L-Lysine + tRNA(Lys) <=> AMP + Diphosphate + L-Lysyl-tRNA (R03658, EC 6.1.1.6). Catalysed by lysyl-tRNA synthetase, class II: lysS (K8F61_10830).
L-Methionine => L-Methionyl-tRNA. ATP + L-Methionine + tRNA(Met) <=> AMP + Diphosphate + L-Methionyl-tRNA (R03659, EC 6.1.1.10). Catalysed by methionyl-tRNA synthetase: metG (K8F61_00565).
L-Methionyl-tRNA + 10-Formyltetrahydrofolate <=> Tetrahydrofolate + N-Formylmethionyl-tRNA (R03940, EC 2.1.2.9). Catalysed by methionyl-tRNA formyltransferase: fmt (K8F61_04335), K8F61_17230.
L-Phenylalanine => L-Phenylalanyl-tRNA(Phe). ATP + L-Phenylalanine + tRNA(Phe) <=> AMP + Diphosphate + L-Phenylalanyl-tRNA(Phe) (R03660, EC 6.1.1.20). Catalysed by phenylalanyl-tRNA synthetase alpha chain: pheS (K8F61_01795), K8F61_18500; phenylalanyl-tRNA synthetase beta chain: pheT (K8F61_01800).
L-Proline => L-Prolyl-tRNA(Pro). ATP + L-Proline + tRNA(Pro) <=> AMP + Diphosphate + L-Prolyl-tRNA(Pro) (R03661, EC 6.1.1.15). Catalysed by prolyl-tRNA synthetase: K8F61_07175.
L-Serine => L-Seryl-tRNA(Ser). ATP + L-Serine + tRNA(Ser) <=> AMP + Diphosphate + L-Seryl-tRNA(Ser) (R03662, EC 6.1.1.11). Catalysed by seryl-tRNA synthetase: serS (K8F61_10800).
L-Threonine => L-Threonyl-tRNA(Thr). ATP + L-Threonine + tRNA(Thr) <=> AMP + Diphosphate + L-Threonyl-tRNA(Thr) (R03663, EC 6.1.1.3). Catalysed by threonyl-tRNA synthetase: thrS (K8F61_02605), thrS (K8F61_04560).
L-Tryptophan => L-Tryptophanyl-tRNA(Trp). ATP + L-Tryptophan + tRNA(Trp) <=> AMP + Diphosphate + L-Tryptophanyl-tRNA(Trp) (R03664, EC 6.1.1.2). Catalysed by tryptophanyl-tRNA synthetase: trpS (K8F61_01975), trpS (K8F61_08295).
L-Valine => L-Valyl-tRNA(Val). ATP + L-Valine + tRNA(Val) <=> AMP + Diphosphate + L-Valyl-tRNA(Val) (R03665, EC 6.1.1.9). Catalysed by valyl-tRNA synthetase: valS (K8F61_02905).
L-Aspartate => L-Aspartyl-tRNA(Asp). tRNA(Asp) + L-Aspartate + ATP <=> L-Aspartyl-tRNA(Asp) + Diphosphate + AMP (R05577, EC 6.1.1.12, 6.1.1.23). Catalysed by aspartyl-tRNA synthetase: aspS (K8F61_10095); nondiscriminating aspartyl-tRNA synthetase: aspS.
L-Glutamate => L-Glutamyl-tRNA(Glu). tRNA(Glu) + L-Glutamate + ATP <=> L-Glutamyl-tRNA(Glu) + Diphosphate + AMP (R05578, EC 6.1.1.17). Catalysed by glutamyl-tRNA synthetase: gltX (K8F61_06490).
L-Serine => L-Seryl-tRNA(Sec). ATP + L-Serine + tRNA(Sec) <=> AMP + Diphosphate + L-Seryl-tRNA(Sec) (R08218, EC 6.1.1.11). Catalysed by seryl-tRNA synthetase: serS.

Other genes on the map
K8F61_00065: tRNA-Ala [K14218]
K8F61_03020: tRNA-Ala [K14218]
K8F61_13505: tRNA-Ala [K14218]
K8F61_05655: tRNA-Arg [K14219]
K8F61_07495: tRNA-Arg [K14219]
K8F61_10530: tRNA-Arg [K14219]
K8F61_19010: tRNA-Arg [K14219]
K8F61_03550: tRNA-Asn [K14220]
K8F61_10915: tRNA-Asp [K14221]
K8F61_04590: tRNA-Cys [K14222]
K8F61_00690: tRNA-Gln [K14223]
K8F61_06475: tRNA-Gln [K14223]
K8F61_06160: tRNA-Glu [K14224]
K8F61_10910: tRNA-Glu [K14224]
K8F61_02820: tRNA-Gly [K14225]
K8F61_04595: tRNA-Gly [K14225]
K8F61_14535: tRNA-Gly [K14225]
K8F61_05665: tRNA-His [K14226]
K8F61_13510: tRNA-Ile [K14227]
K8F61_00915: tRNA-Leu [K14228]
K8F61_01625: tRNA-Leu [K14228]
K8F61_04035: tRNA-Leu [K14228]
K8F61_04255: tRNA-Leu [K14228]
K8F61_13355: tRNA-Leu [K14228]
K8F61_06750: tRNA-Lys [K14229]
K8F61_01500: tRNA-Met [K14230]
K8F61_05495: tRNA-Ile [K14230]
K8F61_09675: tRNA-Met [K14230]
K8F61_10920: tRNA-Phe [K14231]
K8F61_01995: tRNA-Pro [K14232]
K8F61_02825: tRNA-Pro [K14232]
K8F61_18400: tRNA-Pro [K14232]
K8F61_10720: tRNA-Ser [K14233]
K8F61_10790: tRNA-Ser [K14233]
K8F61_16495: tRNA-Ser [K14233]
K8F61_18080: tRNA-Ser [K14233]
K8F61_09680: tRNA-Thr [K14234]
K8F61_18655: tRNA-Thr [K14234]
K8F61_18905: tRNA-Thr [K14234]
K8F61_09090: tRNA-Trp [K14235]
K8F61_17185: tRNA-Trp [K14235]
K8F61_09875: tRNA-Tyr [K14236]
K8F61_04585: tRNA-Val [K14237]
K8F61_04600: tRNA-Val [K14237]
K8F61_05360: tRNA-Val [K14237]
